FAD biosynthesis in Pedobacter insulae

Class: Cofactor biosynthesis. Proteins placed by automatic annotation (unreviewed entries).

Sub-pathway: FAD from FMN
Step 1 of 1: FAD synthase (EC 2.7.7.2); riboflavin kinase (EC 2.7.1.26). Genes: SAMN04489864_110108 (A0A1I2ZKN9)
  FMN + ATP + H(+) = FAD + diphosphate [RHEA:17237]
  riboflavin + ATP = FMN + ADP + H(+) [RHEA:14357]
